Inositol phosphate metabolism in Citrobacter portucalensis P10159
Subsystem of AGORA2 Citrobacter portucalensis P10159, a genome-scale metabolic model of Citrobacter portucalensis P10159, version 2.01. It holds 10 reactions and 5 genes.

1. Myo-Inositol 1-Phosphatase, EC 3.1.3.25
   Water + 1D-myo-inositol 1-phosphate(2-) -> myo-inositol + hydrogenphosphate  (cytosol)
   Genes: Citrobacter_portucalensis_P10159__.RAST.CDS.4126
   Rhea 27673; KEGG R01185; MetaNetX MNXR101570

2. inositol 2 dehydrogenase, EC 1.1.1.18
   myo-inositol + Nicotinamide adenine dinucleotide -> 2-Inosose + proton + Nicotinamide adenine dinucleotide - reduced  (cytosol)
   MetaNetX MNXR3109

3. 2-Inosose dehydratase, EC 4.2.1.44
   2-Inosose -> D-2,3-Diketo 4-deoxy-epi-inositol + Water  (cytosol)
   Genes: Citrobacter_portucalensis_P10159__.RAST.CDS.3972
   MetaNetX MNXR73960

4. D-2,3-Diketo 4-deoxy-epi-inositol dehydratase, EC 3.7.1
   D-2,3-Diketo 4-deoxy-epi-inositol + Water -> 2-deoxy-5-keto-D-gluconic acid + proton  (cytosol)
   Genes: Citrobacter_portucalensis_P10159__.RAST.CDS.3965
   MetaNetX MNXR87216

5. 5-deoxy-glucuronate isomerase (EC 5.3.1.-), EC 5.3.1.30
   5-Deoxy glucuronic acid <-> 2-deoxy-5-keto-D-gluconic acid  (cytosol)
   Genes: Citrobacter_portucalensis_P10159__.RAST.CDS.3973
   MetaNetX MNXR18179

6. 2-Deoxy-5-Keto-D-gluconate kinase, EC 2.7.1.92
   ATP + 2-deoxy-5-keto-D-gluconic acid -> ADP + 6-phosphonato-5-dehydro-2-deoxy-D-gluconate(3-) + proton  (cytosol)
   Genes: Citrobacter_portucalensis_P10159__.RAST.CDS.3971 and Citrobacter_portucalensis_P10159__.RAST.CDS.3973
   MetaNetX MNXR8291

7. 2-Deoxy-5-keto-D-gluconate 6-phosphate aldolase, EC 4.1.2.29
   6-phosphonato-5-dehydro-2-deoxy-D-gluconate(3-) -> Dihydroxyacetone phosphate + 3-oxopropanoate  (cytosol)
   MetaNetX MNXR7164

8. D-2,3-Dikety 4-deoxy-epi-inisitol dehydratase, EC 3.7.1.22
   D-2,3-Diketo 4-deoxy-epi-inositol + Water -> 5-Deoxy glucuronic acid + proton  (cytosol)
   Genes: Citrobacter_portucalensis_P10159__.RAST.CDS.3965
   MetaNetX MNXR75503

9. Myo-Inositol 3-Phosphatase, EC 3.1.3.25
   Water + 1D-myo-inositol 3-phosphate(2-) -> myo-inositol + hydrogenphosphate  (cytosol)
   Genes: Citrobacter_portucalensis_P10159__.RAST.CDS.4126
   Rhea 30742; KEGG R01187; MetaNetX MNXR101574

10. Myo-Inositol 4-Phosphatase, EC 3.1.3.25
   Water + 1D-myo-inositol 4-phosphate(2-) -> myo-inositol + hydrogenphosphate  (cytosol)
   Genes: Citrobacter_portucalensis_P10159__.RAST.CDS.4126
   Rhea 30738; KEGG R01186; MetaNetX MNXR101579